MapMan bin: Chromatin organisation > nucleosome remodeling > SWI/SNF chromatin remodeling complexes
Species: Dioscorea dumetorum
Database: MapMan bin assignment (PLAZA 5.0)
Identifier: 12.4.1
Parent bin: Chromatin organisation > nucleosome remodeling
Child terms with annotated genes: Chromatin organisation > nucleosome remodeling > SWI/SNF chromatin remodeling complexes > core modules (19); Chromatin organisation > nucleosome remodeling > SWI/SNF chromatin remodeling complexes > BAF-type modules (9); Chromatin organisation > nucleosome remodeling > SWI/SNF chromatin remodeling complexes > plant-specific components (9)

Chromatin organisation > nucleosome remodeling > SWI/SNF chromatin remodeling complexes > core modules (19):
- DDU352G0004
- DDU780G0016
- DDU490G0012
- DDU526G0129
- DDU049G0568
- DDU500G0135
- DDU047G0011
- DDU801G0103
- DDU550G0390
- DDU011G0006
- DDU014G0035
- DDU588G0013
- DDU739G0101
- DDU006G0005
- DDU002G0602
- DDU695G0007
- DDU879G0442
- DDU689G0146
- DDU722G0012

Chromatin organisation > nucleosome remodeling > SWI/SNF chromatin remodeling complexes > BAF-type modules (9):
DDU108G0013, DDU115G0013, DDU543G0010, DDU322G0010, DDU509G0210, DDU106G0001, DDU613G0809, DDU689G0277, DDU506G0353

Chromatin organisation > nucleosome remodeling > SWI/SNF chromatin remodeling complexes > plant-specific components (9):
- DDU124G0010
- DDU272G0102
- DDU314G0191
- DDU274G0605
- DDU914G0121
- DDU521G0287
- DDU613G0148
- DDU102G0045
- DDU088G0028
